1,6-anhydro-N-acetylmuramate degradation in Pseudooceanicola algae

Class: Amino-sugar metabolism. Proteins placed by automatic annotation (unreviewed entries).

Member: anhydro-N-acetylmuramic acid kinase (EC 2.7.1.170). Genes: anmK (PSAL_010200, A0A418SEK4)
  1,6-anhydro-N-acetyl-beta-muramate + ATP + H2O = N-acetyl-D-muramate 6-phosphate + ADP + H(+) [RHEA:24952]
